# Mrgpra9
Organism: Mus musculus (translated from human by orthology)
Identifier: A0A140T8U8

Regulation collected from pathway and interaction resources:
- Adm (Pro-adrenomedullin) activates Mrgpra9 [Fantom5, Guide2Pharma, HINT, HPMR, ICELLNET, Ramilowski2015, Wang, connectomeDB2020, iTALK, scConnect; PMID 15823563, 16111673, 34789875, 16]
- Cort (Cortistatin) activates Mrgpra9 [CellTalkDB, Fantom5, HINT, HPMR, HPRD, Ramilowski2015, SIGNOR, Wang, connectomeDB2020, iTALK; PMID 12915402, 34789874, 34789875, 16111673]
- Penk (Proenkephalin-A) activates Mrgpra9 [CellTalkDB, Fantom5, Guide2Pharma, HINT, Ramilowski2015, connectomeDB2020, iTALK, scConnect; PMID 11850634, 15163697, 23396314, 37591889]
- Tac1 (Protachykinin-1) activates Mrgpra9 [HINT, scConnect; PMID 34789875, 25517090, 28288109]
- Sst (Somatostatin) activates Mrgpra9 [scConnect; PMID 23396314]
- Signalling regulators without a cited paper, each inhibits Mrgpra9: Adam17 [Wang]
- Signalling regulators without a cited paper, each activates Mrgpra9: Arrb1, Ptk2b, Tgfb1 [Wang]
- E2f4 (Transcription factor E2F4) regulates transcription of Mrgpra9 [HTRIdb; PMID 17531812]